Pathway: Alanine, aspartate and glutamate metabolism - Nitrincola iocasae
KEGG pathway nik00250
Organism: Nitrincola iocasae (Prokaryotes > Bacteria > other Gammaproteobacteria > Nitrincola)
The steps and any description are KEGG's general ones. This genome's genes are matched to them by orthology.
Class: Metabolism > Amino acid metabolism

## Reactions
  4-Aminobutanoate <=> Succinate semialdehyde. 4-Aminobutanoate + 2-Oxoglutarate <=> Succinate semialdehyde + L-Glutamate (R01648, EC 2.6.1.19). Catalysed by 5-aminovalerate/4-aminobutyrate aminotransferase: gabT (F5I99_05400).
  Succinate semialdehyde => Succinate. Succinate semialdehyde + NAD+ + H2O <=> Succinate + NADH + H+ (R00713, EC 1.2.1.16). Catalysed by succinate-semialdehyde dehydrogenase / glutarate-semialdehyde dehydrogenase: gabD (F5I99_05405), F5I99_15640.
  Succinate semialdehyde => Succinate. Succinate semialdehyde + NADP+ + H2O <=> Succinate + NADPH + H+ (R00714, EC 1.2.1.16, 1.2.1.79). Catalysed by succinate-semialdehyde dehydrogenase / glutarate-semialdehyde dehydrogenase: gabD, F5I99_15640.
  L-Glutamate <=> Ammonia + 2-Oxoglutarate. L-Glutamate + NAD+ + H2O <=> 2-Oxoglutarate + Ammonia + NADH + H+ (R00243, EC 1.4.1.2). Catalysed by glutamate dehydrogenase: F5I99_06615.
  L-Glutamate <=> Ammonia + 2-Oxoglutarate. L-Glutamate + NADP+ + H2O <=> 2-Oxoglutarate + Ammonia + NADPH + H+ (R00248, EC 1.4.1.13, 1.4.1.4). Catalysed by glutamate dehydrogenase (NADP+): F5I99_10765; glutamate synthase (NADPH) large chain: gltB (F5I99_01385); glutamate synthase (NADPH) small chain: F5I99_01390.
  L-Glutamine + 2-Oxoglutarate => L-Glutamate. 2 L-Glutamate + NADP+ <=> L-Glutamine + 2-Oxoglutarate + NADPH + H+ (R00114, EC 1.4.1.13). Catalysed by glutamate synthase (NADPH) large chain: gltB; glutamate synthase (NADPH) small chain: F5I99_01390.
  L-Glutamate => L-Glutamine. ATP + L-Glutamate + Ammonia <=> ADP + Orthophosphate + L-Glutamine (R00253, EC 6.3.1.2). Catalysed by glutamine synthetase: F5I99_00540, F5I99_00550, F5I99_02390, F5I99_08180, glnT (F5I99_14250).
  L-Glutamine => Ammonia + L-Glutamate. L-Glutamine + H2O <=> L-Glutamate + Ammonia (R00256, EC 3.5.1.2, 6.3.5.5). Catalysed by glutaminase: F5I99_17590; carbamoyl-phosphate synthase large subunit: carB (F5I99_02730); carbamoyl-phosphate synthase small subunit: carA (F5I99_02725).
  L-Glutamine => Carbamoyl phosphate. 2 ATP + L-Glutamine + HCO3- + H2O <=> 2 ADP + Orthophosphate + L-Glutamate + Carbamoyl phosphate (R00575, EC 6.3.5.5). Catalysed by carbamoyl-phosphate synthase large subunit: carB; carbamoyl-phosphate synthase small subunit: carA.
  2-Oxoglutaramate => 2-Oxoglutarate. 2-Oxoglutaramate + H2O <=> 2-Oxoglutarate + Ammonia (R00269, EC 3.5.1.3). Catalysed by omega-amidase: F5I99_09780.
  L-Glutamine => D-Glucosamine 6-phosphate. L-Glutamine + D-Fructose 6-phosphate <=> L-Glutamate + D-Glucosamine 6-phosphate (R00768, EC 2.6.1.16). Catalysed by glutamine---fructose-6-phosphate transaminase (isomerizing): glmS (F5I99_18390).
  L-Glutamine => 5-Phosphoribosylamine. 5-Phosphoribosylamine + Diphosphate + L-Glutamate <=> L-Glutamine + 5-Phospho-alpha-D-ribose 1-diphosphate + H2O (R01072, EC 2.4.2.14). Catalysed by amidophosphoribosyltransferase: purF (F5I99_10920).
  (S)-1-Pyrroline-5-carboxylate <=> L-Glutamate. (S)-1-Pyrroline-5-carboxylate + NAD+ + 2 H2O <=> L-Glutamate + NADH + H+ (R00707, EC 1.2.1.88). Catalysed by RHH-type transcriptional regulator, proline utilization regulon repressor / proline dehydrogenase / delta 1-pyrroline-5-carboxylate dehydrogenase: putA (F5I99_01450).
  (S)-1-Pyrroline-5-carboxylate <=> L-Glutamate. (S)-1-Pyrroline-5-carboxylate + NADP+ + 2 H2O <=> L-Glutamate + NADPH + H+ (R00708, EC 1.2.1.88). Catalysed by RHH-type transcriptional regulator, proline utilization regulon repressor / proline dehydrogenase / delta 1-pyrroline-5-carboxylate dehydrogenase: putA.
  L-Alanine <=> Pyruvate. L-Alanine + 2-Oxoglutarate <=> Pyruvate + L-Glutamate (R00258, EC 2.6.1.2). Catalysed by alanine-synthesizing transaminase: F5I99_06525.
  2-Oxosuccinamate => Oxaloacetate. 2-Oxosuccinamate + H2O <=> Oxaloacetate + Ammonia (R00348, EC 3.5.1.3). Catalysed by omega-amidase: F5I99_09780.
  L-Aspartate <=> Oxaloacetate. L-Aspartate + 2-Oxoglutarate <=> Oxaloacetate + L-Glutamate (R00355, EC 2.6.1.1). Catalysed by aspartate aminotransferase: F5I99_07165.
  L-Aspartate => Oxaloacetate. L-Aspartate + H2O + Oxygen <=> Oxaloacetate + Ammonia + Hydrogen peroxide (R00357, EC 1.4.3.16). Catalysed by L-aspartate oxidase: nadB (F5I99_02990).
  L-Asparagine => L-Aspartate. L-Asparagine + H2O <=> L-Aspartate + Ammonia (R00485, EC 3.5.1.1). Catalysed by L-asparaginase: F5I99_00795, F5I99_10645.
  L-Aspartate => Fumarate. L-Aspartate <=> Fumarate + Ammonia (R00490, EC 4.3.1.1). Catalysed by aspartate ammonia-lyase: F5I99_10650.
  L-Aspartate => N6-(1,2-Dicarboxyethyl)-AMP. GTP + IMP + L-Aspartate <=> GDP + Orthophosphate + N6-(1,2-Dicarboxyethyl)-AMP (R01135, EC 6.3.4.4). Catalysed by adenylosuccinate synthase: F5I99_14580.
  N6-(1,2-Dicarboxyethyl)-AMP => Fumarate. N6-(1,2-Dicarboxyethyl)-AMP <=> Fumarate + AMP (R01083, EC 4.3.2.2). Catalysed by adenylosuccinate lyase: purB (F5I99_09730).
  L-Aspartate => N-Carbamoyl-L-aspartate. Carbamoyl phosphate + L-Aspartate <=> Orthophosphate + N-Carbamoyl-L-aspartate (R01397, EC 2.1.3.2). Catalysed by aspartate carbamoyltransferase catalytic subunit: F5I99_17110.
  L-Aspartate => N-(L-Arginino)succinate. ATP + L-Citrulline + L-Aspartate <=> AMP + Diphosphate + N-(L-Arginino)succinate (R01954, EC 6.3.4.5). Catalysed by argininosuccinate synthase: F5I99_04650.
  N-(L-Arginino)succinate => Fumarate. N-(L-Arginino)succinate <=> Fumarate + L-Arginine (R01086, EC 4.3.2.1). Catalysed by argininosuccinate lyase: argH (F5I99_00995).
